Protein homeostasis > proteolysis > metallopeptidase activities > carboxypeptidase activities > M14-class carboxypeptidase
Secale cereale, MapMan bin assignment (PLAZA 5.0)

Identifier: 19.4.5.7.1
Parent bin: Protein homeostasis > proteolysis > metallopeptidase activities > carboxypeptidase activities

Genes assigned to this bin (2):
- GWHGASIY023386
- GWHGASIY023390
